Pathway: Longevity regulating pathway - multiple species - Apis florea (little honeybee)
KEGG pathway aflr04213
Organism: Apis florea (little honeybee) (Eukaryotes > Animals > Insects > Hymenoptera)
Projected from a reference pathway through KEGG orthologs, so not all of it need apply to this organism.
Class: Organismal Systems > Aging

Interactions and regulation (reference wiring, genes placed by orthology)
ILP-2 activates 100866131 [INSR]/100871708 [INSR].
100866131 [INSR]/100871708 [INSR] activates chico.
chico activates Pi3K92E/Pi3K21B.
Pi3K92E/Pi3K21B activates Phosphatidylinositol-3,4,5-trisphosphate.
Phosphatidylinositol-3,4,5-trisphosphate activates Akt.
Akt activates Adcy2 group (Adcy2, Ac3, Adcy8, Ac13E).
Akt inhibits foxo by phosphorylation.
Akt activates Tor/raptor/PRAS40 by phosphorylation.
Akt indirectly activates AMPKalpha/alc/SNF4Agamma.
Adcy2 group activates 3',5'-Cyclic AMP.
3',5'-Cyclic AMP activates Pka-C1/105734906 [PKA].
Pka-C1/105734906 [PKA] inhibits foxo by phosphorylation.
foxo induces expression of Sod2, Cat and Atg5.
AMPKalpha/alc/SNF4Agamma inhibits Tor/raptor/PRAS40.
Tor/raptor/PRAS40 activates LOC100870639/LOC100872006 by phosphorylation.
Ras85D activates Pi3K92E/Pi3K21B.
Akt activates Tor/raptor by phosphorylation.
foxo induces expression of Sod2/100868898 [SOD1] and Hsc70-4 group (Hsc70-4, LOC100864314, LOC100864556, LOC100864673, LOC100864792, LOC100864911, LOC100865029, LOC100866399, LOC100866581).
Tor/raptor activates LOC100870639/LOC100872006 by phosphorylation.
Tor/raptor inhibits Thor.
Thor induces expression of Sod2/100868898 [SOD1] and Hsc70-4 group.
Sirt1 activates foxo.
AMPKalpha/alc/SNF4Agamma inhibits Tor/raptor.
HDAC1 indirectly inhibits Sirt1.
100866131 [INSR]/100871708 [INSR] activates Pi3K92E.
chico activates Pi3K92E.
Pi3K92E activates Phosphatidylinositol-3,4,5-trisphosphate.
LOC100870639/LOC100872006 inhibits 100871144 [FOXA2].
100871144 [FOXA2] induces expression of Sod2 and Cat.

Genes
Pi3K92E (100865110): LOW QUALITY PROTEIN: phosphatidylinositol 4,5-bisphosphate 3-kinase catalytic subunit delta isoform [K00922; EC 2.7.1.153]
Pi3K21B (100869097): phosphatidylinositol 3-kinase regulatory subunit gamma [K02649]
Hsc70-4 (100868973): heat shock 70 kDa protein cognate 4 [K03283]
100865375: ATP-dependent Clp protease ATP-binding subunit ClpB [K03695]
Cat (100864908): LOW QUALITY PROTEIN: catalase-like [K03781; EC 1.11.1.6]
Pka-C1 (100867909): cAMP-dependent protein kinase catalytic subunit 1 [K04345; EC 2.7.11.11]
105734906: LOW QUALITY PROTEIN: cAMP-dependent protein kinase catalytic subunit 1-like [K04345; EC 2.7.11.11]
Akt (100864422): LOW QUALITY PROTEIN: RAC serine/threonine-protein kinase [K04456; EC 2.7.11.1]
ILP-2 (100864979): LIRP-like [K04526]
100866131: insulin-like peptide receptor [K04527; EC 2.7.10.1]
100871708: LOW QUALITY PROTEIN: insulin-like receptor [K04527; EC 2.7.10.1]
Sod2 (100866798): superoxide dismutase [Mn], mitochondrial [K04564; EC 1.15.1.1]
100868898: superoxide dismutase [Cu-Zn], chloroplastic isoform X2 [K04565; EC 1.15.1.1]
LOC100870639 (100870639): LOW QUALITY PROTEIN: ribosomal protein S6 kinase beta-1 [K04688; EC 2.7.11.1]
LOC100872006 (100872006): ribosomal protein S6 kinase beta-1 isoform X1 [K04688; EC 2.7.11.1]
HDAC1 (100864897): histone deacetylase HDAC1 [K06067; EC 3.5.1.98]
AMPKalpha (100863836): LOW QUALITY PROTEIN: 5'-AMP-activated protein kinase catalytic subunit alpha-2 [K07198; EC 2.7.11.31]
alc (100867950): 5'-AMP-activated protein kinase subunit beta-2 [K07199]
SNF4Agamma (100872485): LOW QUALITY PROTEIN: uncharacterized protein LOC100872485 [K07200]
Tor (100872449): serine/threonine-protein kinase mTOR [K07203; EC 2.7.11.1]
raptor (100868433): regulatory associated protein of mTOR [K07204]
Ras85D (100868503): ras-like protein 1 [K07827]
100871144: forkhead box protein A2, hepatocyte nuclear factor 3-beta [K08035]
Adcy2 (100866955): LOW QUALITY PROTEIN: adenylate cyclase type 2-like [K08042; EC 4.6.1.1]
Ac3 (100866254): LOW QUALITY PROTEIN: adenylate cyclase type 3 [K08043; EC 4.6.1.1]
Adcy8 (100872128): adenylyl cyclase 78C isoform X1 [K08048; EC 4.6.1.1]
Ac13E (100872672): LOW QUALITY PROTEIN: adenylate cyclase type 9 [K08049; EC 4.6.1.1]
Atg5 (100867028): autophagy-related protein 5 [K08339]
foxo (100867766): LOW QUALITY PROTEIN: forkhead box protein O [K09408]
LOC100864314 (100864314): crystallin, alpha B [K09542]
LOC100864556 (100864556): crystallin, alpha B [K09542]
LOC100864673 (100864673): crystallin, alpha B [K09542]
LOC100864792 (100864792): crystallin, alpha B [K09542]
LOC100864911 (100864911): crystallin, alpha B [K09542]
LOC100865029 (100865029): crystallin, alpha B [K09542]
LOC100866399 (100866399): crystallin, alpha B [K09542]
LOC100866581 (100866581): crystallin, alpha B [K09542]
Sirt1 (100863714): NAD-dependent protein deacetylase sirtuin-1 [K11411; EC 2.3.1.286]
chico (100865952): LOW QUALITY PROTEIN: insulin receptor substrate 1 [K16172]
PRAS40 (100868602): proline-rich AKT1 substrate 1 [K16184]
Thor (100868329): eukaryotic translation initiation factor 4E-binding protein 2 [K18644]
